Purine and Pyrimidine Biosynthesis in Cellvibrio mixtus subsp mixtus J3 8
Subsystem of EMBL GEMs Cellvibrio mixtus subsp mixtus J3 8, a genome-scale metabolic model of Cellvibrio mixtus subsp mixtus J3 8. It holds 22 reactions and 23 genes.
The model file names no subsystems; reactions are grouped by the subsystem or pathway that their identifiers have in BiGG, VMH, KEGG or MetaCyc, so a group may be only a fragment of its pathway.

1. Adenylosuccinate synthase, EC 6.3.4.4
   L-Aspartate + GTP + IMP -> N6-(1,2-Dicarboxyethyl)-AMP + GDP + 2 H+ + Phosphate  (cytosol)
   Genes: WP_039912685.1

2. Adenylsuccinate lyase, EC 4.3.2.2
   N6-(1,2-Dicarboxyethyl)-AMP <-> AMP + Fumarate  (cytosol)
   Genes: WP_039913527.1

3. Adenylosuccinate lyase, EC 4.3.2.2
   (S)-2-[5-Amino-1-(5-phospho-D-ribosyl)imidazole-4-carboxamido]succinate <-> 5-Amino-1-(5-Phospho-D-ribosyl)imidazole-4-carboxamide + Fumarate  (cytosol)
   Genes: WP_039913527.1

4. Phosphoribosylaminoimidazolecarboxamide formyltransferase, EC 2.1.2.3
   10-Formyltetrahydrofolate + 5-Amino-1-(5-Phospho-D-ribosyl)imidazole-4-carboxamide <-> 5-Formamido-1-(5-phospho-D-ribosyl)imidazole-4-carboxamide + 5,6,7,8-Tetrahydrofolate  (cytosol)
   Genes: WP_039912947.1

5. IMP cyclohydrolase, EC 3.5.4.10
   H2O + IMP <-> 5-Formamido-1-(5-phospho-D-ribosyl)imidazole-4-carboxamide  (cytosol)
   Genes: WP_039912947.1

6. Phosphoribosylglycinamide formyltransferase, EC 2.1.2.2
   10-Formyltetrahydrofolate + N1-(5-Phospho-D-ribosyl)glycinamide <-> N2-Formyl-N1-(5-phospho-D-ribosyl)glycinamide + H+ + 5,6,7,8-Tetrahydrofolate  (cytosol)
   Genes: WP_039912059.1

7. Phosphoribosylformylglycinamidine synthase, EC 6.3.5.3
   ATP + N2-Formyl-N1-(5-phospho-D-ribosyl)glycinamide + L-Glutamine + H2O -> ADP + 2-(Formamido)-N1-(5-phospho-D-ribosyl)acetamidine + L-Glutamate + H+ + Phosphate  (cytosol)
   Genes: WP_084128075.1

8. Phosphoribosylaminoimidazole synthase, EC 6.3.3.1
   ATP + 2-(Formamido)-N1-(5-phospho-D-ribosyl)acetamidine -> ADP + 5-amino-1-(5-phospho-D-ribosyl)imidazole + 2 H+ + Phosphate  (cytosol)
   Genes: WP_039912061.1

9. Phosphoribosylaminoimidazole carboxylase, EC 6.3.4.18
   5-amino-1-(5-phospho-D-ribosyl)imidazole + ATP + Bicarbonate -> 5-phosphoribosyl-5-carboxyaminoimidazole + ADP + H+ + Phosphate  (cytosol)
   Genes: WP_039914785.1

10. Phosphoribosylaminoimidazole carboxylase (mutase rxn), EC 5.4.99.18
   5-amino-1-(5-phospho-D-ribosyl)imidazole-4-carboxylate <-> 5-phosphoribosyl-5-carboxyaminoimidazole  (cytosol)
   Genes: WP_039914783.1

11. Aspartate carbamoyltransferase, EC 2.1.3.2
   L-Aspartate + Carbamoyl phosphate -> N-Carbamoyl-L-aspartate + H+ + Phosphate  (cytosol)
   Genes: WP_039913466.1

12. Dihydroorotase, EC 3.5.2.3
   (S)-Dihydroorotate + H2O <-> N-Carbamoyl-L-aspartate + H+  (cytosol)
   Genes: WP_039913466.1 or WP_039916443.1 or WP_039917124.1

13. CTP synthase (glutamine), EC 6.3.4.2
   ATP + L-Glutamine + H2O + UTP -> ADP + CTP + L-Glutamate + 2 H+ + Phosphate  (cytosol)
   Genes: WP_039913381.1

14. Dihydoorotic acid dehydrogenase  irreversible, EC 1.3.99.11
   (S)-Dihydroorotate + O2 -> Hydrogen peroxide + Orotate  (cytosol)
   Genes: WP_039913445.1

15. Orotate phosphoribosyltransferase, EC 2.4.2.10
   Orotidine 5'-phosphate + Diphosphate <-> Orotate + 5-Phospho-alpha-D-ribose 1-diphosphate  (cytosol)
   Genes: WP_039915952.1

16. Glutamine phosphoribosyldiphosphate amidotransferase, EC 2.4.2.14
   L-Glutamine + H2O + 5-Phospho-alpha-D-ribose 1-diphosphate -> L-Glutamate + Diphosphate + 5-Phospho-beta-D-ribosylamine  (cytosol)
   Genes: WP_039917692.1 or WP_052417109.1

17. Phosphoribosylglycinamide synthase, EC 6.3.4.13
   ATP + Glycine + 5-Phospho-beta-D-ribosylamine <-> ADP + N1-(5-Phospho-D-ribosyl)glycinamide + H+ + Phosphate  (cytosol)
   Genes: WP_039912945.1

18. IMP dehydrogenase, EC 1.1.1.205
   H2O + IMP + Nicotinamide adenine dinucleotide -> H+ + Nicotinamide adenine dinucleotide - reduced + Xanthosine 5'-phosphate  (cytosol)
   Genes: WP_039914201.1 or WP_039917840.1

19. GMP synthase, EC 6.3.5.2
   ATP + Ammonium + Xanthosine 5'-phosphate -> AMP + GMP + 2 H+ + Diphosphate  (cytosol)
   Genes: WP_039917453.1

20. GMP synthase, EC 6.3.5.2
   ATP + L-Glutamine + H2O + Xanthosine 5'-phosphate -> AMP + L-Glutamate + GMP + 2 H+ + Diphosphate  (cytosol)
   Genes: WP_039914200.1 or WP_039917453.1

21. Orotidine-5'-phosphate decarboxylase, EC 4.1.1.23
   H+ + Orotidine 5'-phosphate -> CO2 + UMP  (cytosol)
   Genes: WP_039914548.1

22. Phosphoribosylaminoimidazolesuccinocarboxamide synthase, EC 6.3.2.6
   5-amino-1-(5-phospho-D-ribosyl)imidazole-4-carboxylate + L-Aspartate + ATP -> (S)-2-[5-Amino-1-(5-phospho-D-ribosyl)imidazole-4-carboxamido]succinate + ADP + H+ + Phosphate  (cytosol)
   Genes: WP_039918336.1